# Inositol phosphate metabolism - Methanobacterium subterraneum
KEGG pathway msub00562
Organism: Methanobacterium subterraneum (Prokaryotes > Archaea > Methanobacteriota > Methanobacterium)
Derived from the reference map by orthology, which does not show that the pathway is active here.
Class: Metabolism > Carbohydrate metabolism

[Reactions]
  1D-myo-Inositol 3-phosphate => myo-Inositol. 1D-myo-Inositol 3-phosphate + H2O <=> myo-Inositol + Orthophosphate (R01187, EC 3.1.3.25). Catalysed by myo-inositol-1(or 4)-monophosphatase: BK009_11960.
  Inositol 1-phosphate => myo-Inositol. Inositol 1-phosphate + H2O <=> myo-Inositol + Orthophosphate (R01185, EC 3.1.3.25). Catalysed by myo-inositol-1(or 4)-monophosphatase: BK009_11960.
  Glycerone phosphate => D-Glyceraldehyde 3-phosphate. D-Glyceraldehyde 3-phosphate <=> Glycerone phosphate (R01015, EC 5.3.1.1). Catalysed by triosephosphate isomerase (TIM): BK009_10915.
  myo-Inositol 4-phosphate => myo-Inositol. myo-Inositol 4-phosphate + H2O <=> myo-Inositol + Orthophosphate (R01186, EC 3.1.3.25). Catalysed by myo-inositol-1(or 4)-monophosphatase: BK009_11960.
  D-Glucose 6-phosphate <=> 1D-myo-Inositol 3-phosphate (R07324, EC 5.5.1.4). Catalysed by myo-inositol-1-phosphate synthase: BK009_07175.
